Organism: Pseudomonas guineae. Proteins placed by automatic annotation (unreviewed entries).

Sub-pathway: CMP-3-deoxy-D-manno-octulosonate from 3-deoxy-D-manno-octulosonate and CTP
Step 1 of 1: 3-deoxy-manno-octulosonate cytidylyltransferase (EC 2.7.7.38). Genes: kdsB (SAMN05216206_0147, A0A1I3CMD1)
  3-deoxy-alpha-D-manno-oct-2-ulosonate + CTP = CMP-3-deoxy-beta-D-manno-octulosonate + diphosphate [RHEA:23448]

Pathway: CMP-3-deoxy-D-manno-octulosonate biosynthesis (nucleotide-sugar biosynthesis) in Pseudomonas guineae.
